Glutathione metabolism in Manihot esculenta

Class: Sulfur metabolism. Proteins placed by automatic annotation (unreviewed entries).

Member: gamma-glutamyltransferase (EC 2.3.2.2); glutathione gamma-glutamate hydrolase (EC 3.4.19.13). Genes: MANES_16G106400v8 (A0A2C9UBK0)
  an N-terminal (5-L-glutamyl)-[peptide] + an alpha-amino acid = 5-L-glutamyl amino acid + an N-terminal L-alpha-aminoacyl-[peptide] [RHEA:23904]
  an S-substituted glutathione + H2O = an S-substituted L-cysteinylglycine + L-glutamate [RHEA:59468]
  glutathione + H2O = L-cysteinylglycine + L-glutamate [RHEA:28807]
Member: glutathione gamma-glutamate hydrolase (EC 3.4.19.13); gamma-glutamyltransferase (EC 2.3.2.2). Genes: MANES_13G089300v8 (A0A2C9UQE2)
  glutathione + H2O = L-cysteinylglycine + L-glutamate [RHEA:28807]
  an N-terminal (5-L-glutamyl)-[peptide] + an alpha-amino acid = 5-L-glutamyl amino acid + an N-terminal L-alpha-aminoacyl-[peptide] [RHEA:23904]
  an S-substituted glutathione + H2O = an S-substituted L-cysteinylglycine + L-glutamate [RHEA:59468]
